Alanine, aspartate and glutamate metabolism in Natronomonas moolapensis 8.8.11
Subsystem of KBase model GCF_000591055.1, a genome-scale metabolic model of Natronomonas moolapensis 8.8.11. It holds 11 reactions and 13 genes.
The model file names no subsystems; reactions are grouped by the subsystem or pathway that their identifiers have in BiGG, VMH, KEGG or MetaCyc, so a group may be only a fragment of its pathway.

reaction | equation | compartment | EC | gene rule | PMID
rxn00278_c0: L-Alanine:NAD+ oxidoreductase (deaminating) | NADH + NH3 + Pyruvate + H+ → H2O + NAD + L-Alanine | cytosol | 1.4.1.1 | - | -
rxn00262_c0: L-Aspartic acid:oxygen oxidoreductase (deaminating) | H2O + O2 + L-Aspartate → NH3 + H2O2 + Oxaloacetate | cytosol | 1.4.3.16, 1.4.3.2 | NMLP_RS06730 | -
rxn00260_c0: L-Aspartate:2-oxoglutarate aminotransferase | 2-Oxoglutarate + L-Aspartate ⇌ L-Glutamate + Oxaloacetate | cytosol | 2.6.1.1 | NMLP_RS06165 and NMLP_RS04530 and NMLP_RS11940 and NMLP_RS00275 and NMLP_RS05910 | -
rxn00187_c0: L-Glutamate:ammonia ligase (ADP-forming) | ATP + NH3 + L-Glutamate → ADP + Phosphate + L-Glutamine + H+ | cytosol | 6.3.1.2 | glnA | -
rxn00416_c0: L-aspartate:L-glutamine amido-ligase (AMP-forming) | H2O + ATP + L-Aspartate + L-Glutamine → PPi + AMP + L-Glutamate + 2 H+ + L-Asparagine | cytosol | 6.3.5.4 | NMLP_RS03170 | -
rxn00184_c0: L-Glutamate:NADP+ oxidoreductase (deaminating) | H2O + NADP + L-Glutamate ⇌ NADPH + NH3 + 2-Oxoglutarate + H+ | cytosol | 1.4.1.3, 1.4.1.4 | NMLP_RS08715 | -
rxn00085_c0: L-Glutamate:NADP+ oxidoreductase (transaminating) | NADP + 2 L-Glutamate ⇌ NADPH + 2-Oxoglutarate + L-Glutamine + H+ | cytosol | 1.4.1.13 | gltB | -
rxn00555_c0: L-glutamine:D-fructose-6-phosphate isomerase (deaminating) | L-Glutamine + D-fructose-6-phosphate → L-Glutamate + D-Glucosamine phosphate | cytosol | 2.6.1.16 | - | -
rxn00342_c0: L-Asparagine amidohydrolase | H2O + L-Asparagine → NH3 + L-Aspartate | cytosol | 3.5.1.1, 3.5.1.38 | NMLP_RS09910 | -
rxn01434_c0: L-Citrulline:L-aspartate ligase (AMP-forming) | ATP + L-Aspartate + Citrulline ⇌ PPi + AMP + 2 H+ + L-Argininosuccinate | cytosol | 6.3.4.5 | NMLP_RS01225 | -
rxn00802_c0: 2-(Nomega-L-arginino)succinate arginine-lyase (fumarate-forming) | L-Argininosuccinate ⇌ L-Arginine + Fumarate | cytosol | 4.3.2.1 | argH | -